# Mgat4b
Organism: Mus musculus (translated from human by orthology)
Identifier: Q812F8
Protein name: Alpha-1,3-mannosyl-glycoprotein 4-beta-N-acetylglucosaminyltransferase B

Regulation collected from pathway and interaction resources:
1. Binding partners, no direction known: Lrsam1 [HPRD, SPIKE; PMID 16169070, 16713569]